# Oxidative phosphorylation - Pimephales promelas (fathead minnow)
KEGG pathway pprm00190
Organism: Pimephales promelas (fathead minnow) (Eukaryotes > Animals > Fishes > Cypriniformes)
The steps and any description are KEGG's general ones. This genome's genes are matched to them by orthology.
Class: Metabolism > Energy metabolism

[Reactions]
* Succinate + Quinone => Fumarate + Hydroquinone. Quinone + Succinate <=> Hydroquinone + Fumarate (R02164, EC 1.3.5.1). Catalysed by succinate dehydrogenase (ubiquinone) flavoprotein subunit: sdha (120483610); succinate dehydrogenase (ubiquinone) iron-sulfur subunit: 120462917, sdhb (120486475); succinate dehydrogenase (ubiquinone) cytochrome b560 subunit: sdhc (120495458); succinate dehydrogenase (ubiquinone) membrane anchor subunit: sdhdb (120478919).
* Ubiquinone + NADH + H+ => Ubiquinol + NAD+. Ubiquinone + NADH + H+ + 4 H+ <=> Ubiquinol + NAD+ + 4 H+ (R11945, EC 7.1.1.2). Catalysed by NADH-ubiquinone oxidoreductase chain 1: ND1 (26048334); NADH-ubiquinone oxidoreductase chain 2: ND2 (26048337); NADH-ubiquinone oxidoreductase chain 3: ND3 (26048346); NADH-ubiquinone oxidoreductase chain 4: ND4 (26048325); NADH-ubiquinone oxidoreductase chain 4L: ND4L (26048347); NADH-ubiquinone oxidoreductase chain 5: ND5 (26048350); NADH-ubiquinone oxidoreductase chain 6: ND6 (26048327); NADH dehydrogenase (ubiquinone) Fe-S protein 1: ndufs1 (120491522); NADH dehydrogenase (ubiquinone) Fe-S protein 2: ndufs2 (120471692); NADH dehydrogenase (ubiquinone) Fe-S protein 7: ndufs7 (120476411); NADH dehydrogenase (ubiquinone) Fe-S protein 8: ndufs8b (120461111), ndufs8a (120491973); NADH dehydrogenase (ubiquinone) flavoprotein 1: ndufv1 (120483679); NADH dehydrogenase (ubiquinone) flavoprotein 2: ndufv2 (120461059).
* Ubiquinone + Succinate <=> Ubiquinol + Fumarate (R13223, EC 1.3.5.1). Catalysed by succinate dehydrogenase (ubiquinone) flavoprotein subunit: sdha; succinate dehydrogenase (ubiquinone) iron-sulfur subunit: 120462917, sdhb.

[Other genes on the map]
* CYTB (26048351): ubiquinol-cytochrome c reductase cytochrome b subunit [K00412]
* cyc1 (120494184): ubiquinol-cytochrome c reductase cytochrome c1 subunit [K00413]
* uqcrc1 (120466944): cytochrome b-c1 complex subunit 1, mitochondrial-like [K00414]
* uqcrc2a (120462966): cytochrome b-c1 complex subunit 2, mitochondrial [K00415]
* uqcrc2b (120464019): cytochrome b-c1 complex subunit 2, mitochondrial isoform X1 [K00415]
* uqcrh (120460580): cytochrome b-c1 complex subunit 6, mitochondrial isoform X1 [K00416]
* uqcrb (120485325): ubiquinol-cytochrome c reductase subunit 7 [K00417]
* uqcrq (120466249): ubiquinol-cytochrome c reductase subunit 8 [K00418]
* uqcr10 (120469359): cytochrome b-c1 complex subunit 9-like [K00419]
* uqcr11 (120471290): ubiquinol-cytochrome c reductase subunit 10 [K00420]
* ppa1a (120462276): inorganic pyrophosphatase [K01507; EC 3.6.1.1]
* ppa1b (120479394): inorganic pyrophosphatase [K01507; EC 3.6.1.1]
* ppa2 (120495003): inorganic pyrophosphatase [K01507; EC 3.6.1.1]
* ATP8 (26048345): F-type H+-transporting ATPase subunit 8 [K02125]
* ATP6 (26048321): F-type H+-transporting ATPase subunit a [K02126]
* atp5pb (120483233): F-type H+-transporting ATPase subunit b [K02127]
* atp5mc3a (120459850): F-type H+-transporting ATPase subunit c [K02128]
* atp5mc1 (120490286): F-type H+-transporting ATPase subunit c [K02128]
* atp5mc3b (120491625): F-type H+-transporting ATPase subunit c [K02128]
* atp5mf (120489973): F-type H+-transporting ATPase subunit f [K02130]
* atp5f1a (120484185): F-type H+-transporting ATPase subunit alpha [K02132]
* atp5f1b (120466984): F-type H+-transporting ATPase subunit beta [K02133; EC 7.1.2.2]
* atp5f1d (120485780): F-type H+-transporting ATPase subunit delta [K02134]
* atp5f1e (120493403): F-type H+-transporting ATPase subunit epsilon [K02135]
* atp5f1c (120477139): F-type H+-transporting ATPase subunit gamma [K02136]
* atp5po (120463777): F-type H+-transporting ATPase subunit O [K02137]
* atp5pd (120488975): F-type H+-transporting ATPase subunit d [K02138]
* atp5mg (120470348): F-type H+-transporting ATPase subunit g [K02140]
* atp6v1h (120482298): V-type proton ATPase subunit H isoform X1 [K02144]
* atp6v1aa (120470431): ATPase H+ transporting V1 subunit Aa [K02145; EC 7.1.2.2]
* atp6v1ab (120476058): V-type proton ATPase catalytic subunit A [K02145; EC 7.1.2.2]
* atp6v0d1 (120491028): V-type H+-transporting ATPase subunit d [K02146]
* atp6v1b2a (120478169): V-type proton ATPase subunit B, kidney isoform [K02147]
* atp6v1b2b (120483202): V-type proton ATPase subunit B, brain isoform [K02147]
* atp6v1c2 (120466755): V-type proton ATPase subunit C 1-B [K02148]
* atp6v1c1a (120471186): V-type proton ATPase subunit C 1-A [K02148]
* atp6v1c1b (120485409): V-type proton ATPase subunit C 1-B [K02148]
* atp6v1d (120491952): V-type proton ATPase subunit D [K02149]
* atp6v1e1a (120458997): V-type proton ATPase subunit E 1a [K02150]
* atp6v1e1b (120476659): V-type proton ATPase subunit E 1 [K02150]
* atp6v1f (120476964): V-type proton ATPase subunit F [K02151]
* atp6v1g1 (120471938): V-type proton ATPase subunit G 1 [K02152]
* atp6v0e1 (120461078): V-type H+-transporting ATPase subunit e [K02153]
* atp6v0e2 (120468727): V-type H+-transporting ATPase subunit e [K02153]
* 120468764: V-type H+-transporting ATPase subunit e [K02153]
* tcirg1b (120464321): V-type H+-transporting ATPase subunit a [K02154]
* atp6v0a2b (120470154): V-type H+-transporting ATPase subunit a [K02154]
* si:ch73-173p19.2 (120474106): V-type H+-transporting ATPase subunit a [K02154]
* atp6v0a1b (120475846): V-type H+-transporting ATPase subunit a [K02154]
* atp6v0a2a (120481683): V-type H+-transporting ATPase subunit a [K02154]
* atp6v0a1a (120489221): V-type H+-transporting ATPase subunit a [K02154]
* tcirg1a (120491934): V-type H+-transporting ATPase subunit a [K02154]
* atp6v0cb (120488228): V-type H+-transporting ATPase 16kDa proteolipid subunit [K02155]
* atp6v0ca (120489153): V-type H+-transporting ATPase 16kDa proteolipid subunit [K02155]
* COX1 (26048342): cytochrome c oxidase subunit 1 [K02256; EC 7.1.1.9]
* cox10 (120474728): heme o synthase [K02257; EC 2.5.1.141]
* cox11 (120474631): cytochrome c oxidase assembly protein subunit 11 [K02258]
* cox15 (120492392): heme a synthase [K02259; EC 1.17.99.9]
* cox17 (120466706): cytochrome c oxidase assembly protein subunit 17 [K02260]
* COX2 (26048344): cytochrome c oxidase subunit 2 [K02261]
* COX3 (26048322): cytochrome c oxidase subunit 3 [K02262]
* cox4i2 (120463355): cytochrome c oxidase subunit 4 isoform 2, mitochondrial [K02263]
* cox5bb (120481316): cytochrome c oxidase subunit 5B, mitochondrial [K02265]
* cox6a1 (120473548): cytochrome c oxidase subunit 6A, mitochondrial [K02266]
* cox6c (120493958): cytochrome c oxidase subunit 6c [K02268]
* cox7b (120481882): cytochrome c oxidase subunit 7b [K02271]
* cox8b (120468315): cytochrome c oxidase subunit 8 [K02273]
* si:dkey-85n7.8 (120493472): cytochrome c oxidase subunit 8 [K02273]
* cox8a (120494650): cytochrome c oxidase subunit 8 [K02273]
* atp6v0b (120465029): V-type H+-transporting ATPase 21kDa proteolipid subunit [K03661]
* atp6ap1b (120462965): V-type H+-transporting ATPase S1 subunit [K03662]
* atp6ap1a (120479044): V-type H+-transporting ATPase S1 subunit [K03662]
* ndufs4 (120461791): NADH dehydrogenase (ubiquinone) Fe-S protein 4 [K03937]
* ndufs5 (120485017): NADH dehydrogenase (ubiquinone) Fe-S protein 5 [K03938]
* ndufs6 (120485263): NADH dehydrogenase (ubiquinone) Fe-S protein 6 [K03939]
* ndufv3 (120487270): NADH dehydrogenase (ubiquinone) flavoprotein 3 [K03944]
* ndufa1 (120474416): NADH dehydrogenase (ubiquinone) 1 alpha subcomplex subunit 1 [K03945]
* ndufa2 (120473593): NADH dehydrogenase (ubiquinone) 1 alpha subcomplex subunit 2 [K03946]
* ndufa3 (120462672): NADH dehydrogenase (ubiquinone) 1 alpha subcomplex subunit 3 [K03947]
* ndufa3 (120462673): NADH dehydrogenase (ubiquinone) 1 alpha subcomplex subunit 3 [K03947]
* coxfa4l2 (120464734): NADH dehydrogenase (ubiquinone) 1 alpha subcomplex subunit 4 [K03948]
* coxfa4b (120466752): NADH dehydrogenase (ubiquinone) 1 alpha subcomplex subunit 4 [K03948]
* ndufa4l2a (120475081): NADH dehydrogenase (ubiquinone) 1 alpha subcomplex subunit 4 [K03948]
* coxfa4a (120478273): NADH dehydrogenase (ubiquinone) 1 alpha subcomplex subunit 4 [K03948]
* ndufa5 (120476679): NADH dehydrogenase (ubiquinone) 1 alpha subcomplex subunit 5 [K03949]
* ndufa5 (120476680): NADH dehydrogenase (ubiquinone) 1 alpha subcomplex subunit 5 [K03949]
* ndufa6 (120468267): NADH dehydrogenase (ubiquinone) 1 alpha subcomplex subunit 6 [K03950]
* ndufa7 (120486892): NADH dehydrogenase (ubiquinone) 1 alpha subcomplex subunit 7 [K03951]
* ndufa8 (120481727): NADH dehydrogenase (ubiquinone) 1 alpha subcomplex subunit 8 [K03952]
* ndufa9a (120459097): NADH dehydrogenase (ubiquinone) 1 alpha subcomplex subunit 9 [K03953]
* ndufa10 (120467095): NADH dehydrogenase (ubiquinone) 1 alpha subcomplex subunit 10 [K03954]
* ndufab1a (120463519): NADH dehydrogenase (ubiquinone) 1 alpha/beta subcomplex 1, acyl-carrier protein [K03955]
* ndufab1b (120490246): NADH dehydrogenase (ubiquinone) 1 alpha/beta subcomplex 1, acyl-carrier protein [K03955]
* ndufa11 (120476368): NADH dehydrogenase (ubiquinone) 1 alpha subcomplex subunit 11 [K03956]
* ndufb1 (120492104): NADH dehydrogenase (ubiquinone) 1 beta subcomplex subunit 1 [K03957]
* ndufb2 (120476925): NADH dehydrogenase (ubiquinone) 1 beta subcomplex subunit 2 [K03958]
* ndufb3 (120492697): NADH dehydrogenase (ubiquinone) 1 beta subcomplex subunit 3 [K03959]
* ndufb4 (120488017): NADH dehydrogenase (ubiquinone) 1 beta subcomplex subunit 4 [K03960]
* 120493183: NADH dehydrogenase (ubiquinone) 1 beta subcomplex subunit 5 [K03961]
* ndufb5 (120493184): NADH dehydrogenase (ubiquinone) 1 beta subcomplex subunit 5 [K03961]
* ndufb6 (120494901): NADH dehydrogenase (ubiquinone) 1 beta subcomplex subunit 6 [K03962]
* ndufb7 (120477424): NADH dehydrogenase (ubiquinone) 1 beta subcomplex subunit 7 [K03963]
* ndufb8 (120462384): NADH dehydrogenase (ubiquinone) 1 beta subcomplex subunit 8 [K03964]
* ndufb9 (120476310): NADH dehydrogenase (ubiquinone) 1 beta subcomplex subunit 9 [K03965]
* ndufb10 (120489000): NADH dehydrogenase (ubiquinone) 1 beta subcomplex subunit 10 [K03966]
* ndufc1 (120460779): NADH dehydrogenase (ubiquinone) 1 subunit C1 [K03967]
* ndufc2 (120483377): NADH dehydrogenase (ubiquinone) 1 subunit C2 [K03968]
* cycsb (120491576): cytochrome c [K08738]
* ndufb11 (120473961): NADH dehydrogenase (ubiquinone) 1 beta subcomplex subunit 11 [K11351]
* ndufa12 (120477121): NADH dehydrogenase (ubiquinone) 1 alpha subcomplex subunit 12 [K11352]
* ndufa13 (120491141): NADH dehydrogenase (ubiquinone) 1 alpha subcomplex subunit 13 [K11353]
* lhpp (120487131): phospholysine phosphohistidine inorganic pyrophosphate phosphatase [K11725; EC 3.6.1.1, 3.1.3.-]

[Modules complete in this genome]
* NADH:ubiquinone oxidoreductase, mitochondria (M00142)
* NADH dehydrogenase (ubiquinone) Fe-S protein/flavoprotein complex, mitochondria (M00143)
* NADH dehydrogenase (ubiquinone) 1 alpha subcomplex (M00146)
* NADH dehydrogenase (ubiquinone) 1 beta subcomplex (M00147)
* Succinate dehydrogenase (ubiquinone) (M00148)
* Cytochrome bc1 complex respiratory unit (M00151)
* V-type ATPase, eukaryotes (M00160)
